Isopentenyl diphosphate biosynthesis via DXP pathway in Enterococcus plantarum

Class: Isoprenoid biosynthesis. Proteins placed by automatic annotation (unreviewed entries).

Sub-pathway: isopentenyl diphosphate from 1-deoxy-D-xylulose 5-phosphate
Step 1 of 6: 1-deoxy-D-xylulose-5-phosphate reductoisomerase (EC 1.1.1.267). Genes: dxr (CI088_14590, A0A2W3YRU2)
  2-C-methyl-D-erythritol 4-phosphate + NADP(+) = 1-deoxy-D-xylulose 5-phosphate + NADPH + H(+) [RHEA:13717]
Step 2 of 6: 2-C-methyl-D-erythritol 4-phosphate cytidylyltransferase (EC 2.7.7.60). Genes: ispD (CI088_16700, A0A2W4BAT6)
  2-C-methyl-D-erythritol 4-phosphate + CTP + H(+) = 4-CDP-2-C-methyl-D-erythritol + diphosphate [RHEA:13429]
Step 3 of 6: 4-(cytidine 5'-diphospho)-2-C-methyl-D-erythritol kinase (EC 2.7.1.148). Genes: ispE (CI088_16650, A0A2W3YQL9)
  4-CDP-2-C-methyl-D-erythritol + ATP = 4-CDP-2-C-methyl-D-erythritol 2-phosphate + ADP + H(+) [RHEA:18437]
Step 4 of 6: 2-C-methyl-D-erythritol 2,4-cyclodiphosphate synthase (EC 4.6.1.12). Genes: ispF (CI088_16695, A0A2W3YY56)
  4-CDP-2-C-methyl-D-erythritol 2-phosphate = 2-C-methyl-D-erythritol 2,4-cyclic diphosphate + CMP [RHEA:23864]
